Organism: Cucumis sativus
Source: MapMan bin assignment (MapMan store resource 536)

Genes assigned to this bin (1):
- csav3_6g013240

MapMan bin: Coenzyme metabolism > iron-sulfur cluster assembly machinery > mitochondrial ISC system > export machinery > transport protein (ATM)
Identifier: 7.11.2.3.1
Parent bin: Coenzyme metabolism > iron-sulfur cluster assembly machinery > mitochondrial ISC system > export machinery
